Organism: Actinidia chinensis

Inferred computationally, by protein orthology, from the curated rice pathway; names of forms and residue numbers follow that pathway's proteins.

Steps, following the curated links (steps without a link are placed after those that make their inputs):

Step 1: cystathionine beta-lyase
Equation: H2O + CYSTA -> L-homocysteine + NH3 + PYR
Compartment: plastid stroma
Enzyme or catalyst: aminotransferase (LOC_OS11G35040.1) [cytosol]
Where:
  CYSTA = cystathionine
  PYR = pyruvate
  aminotransferase (LOC_OS11G35040.1) = any of Homologues of aminotransferase / tyrosine transaminase, CEY00_Acc23105
  Homologues of aminotransferase / tyrosine transaminase = any of CEY00_Acc13858, CEY00_Acc15040, CEY00_Acc26092, CEY00_Acc26426, CEY00_Acc18961, CEY00_Acc18962
Next: step 2, step 3

Step 2: 5-methyltetrahydropteroyltriglutamate--homocysteine S-methyltransferase
Equation: LHCYS + 5-methyltetrahydropteroyltri-L-glutamate -> L-Met + tetrahydropteroyltri-L-glutamate
Compartment: cytosol
Enzyme or catalyst: Homologues of 5-methyltetrahydropteroyltriglutamate--homocysteine methyltransferase (LOC_OS12G42876.1), 5-methyltetrahydropteroyltriglutamate-homocysteine S-methyltransferase activity (EC 2.1.1.14)
Where:
  LHCYS = L-homocysteine
  5-methyltetrahydropteroyltri-L-glutamate = 5-methyltetrahydropteroyltri-L-glutamic acid
  L-Met = L-methionine zwitterion
  tetrahydropteroyltri-L-glutamate = tetrahydropteroyltri-L-glutamic acid
  Homologues of 5-methyltetrahydropteroyltriglutamate--homocysteine methyltransferase (LOC_OS12G42876.1) = any of CEY00_Acc08366, CEY00_Acc16978, CEY00_Acc13307, CEY00_Acc16454, CEY00_Acc23028
Follows, from another pathway: Adenosylhomocysteinase
Leads on, in another pathway, to: Methionine adenosyltransferase

Step 3: S-methyl-L-methionine+L-homocysteine->L-methionine
Equation: LHCYS + SMM -> L-Met
Compartment: cytosol
Enzyme or catalyst: homocysteine S-methyltransferase, S-adenosylmethionine-homocysteine S-methyltransferase activity (EC 2.1.1.10)
Where:
  SMM = S-methyl-L-methionine zwitterion
  homocysteine S-methyltransferase = any of CEY00_Acc32913, Homologues of homocysteine S-methyltransferase protein (LOC_OS12G41390.1)
  Homologues of homocysteine S-methyltransferase protein (LOC_OS12G41390.1) = any of CEY00_Acc25569, CEY00_Acc04249, CEY00_Acc22781, CEY00_Acc15166
Follows, from another pathway: Methionine S-methyltransferase
Leads on, in another pathway, to: Methionine S-methyltransferase

Step 4: homoserine kinase
Equation: homoserine + ATP -> O-phospho-L-homoserine + ADP
Compartment: plastid stroma
Enzyme or catalyst: CEY00_Acc07192 [cytosol], homoserine kinase activity (EC 2.7.1.39)
Where:
  homoserine = L-homoserine
Follows, from another pathway: homoserine dehydrogenase
Leads on, in another pathway, to: threonine synthase

Step 5: homocysteine S-methyltransferase
Equation: LHCYS + AdoMet -> AdoHcy + L-Met
Compartment: cytosol
Enzyme or catalyst: homocysteine S-methyltransferase
Where:
  AdoMet = S-adenosyl-L-methionine zwitterion
  AdoHcy = S-adenosyl-L-homocysteine zwitterion

Participating genes (18): CEY00_Acc04249, CEY00_Acc07192, CEY00_Acc08366, CEY00_Acc13307, CEY00_Acc13858, CEY00_Acc15040, CEY00_Acc15166, CEY00_Acc16454, CEY00_Acc16978, CEY00_Acc18961, CEY00_Acc18962, CEY00_Acc22781, CEY00_Acc23028, CEY00_Acc23105, CEY00_Acc25569, CEY00_Acc26092, CEY00_Acc26426, CEY00_Acc32913

Pathway: Methionine biosynthesis II
Plant Reactome R-ACH-1119400; GO: L-methionine biosynthetic process (GO:0071265)

Parent pathway: Amino acid biosynthesis